Secondary metabolism > phenolics > flavonoid biosynthesis > polyketide/acetate pathway
Selaginella moellendorffii, MapMan bin assignment (PLAZA 5.0)

Identifier: 9.2.2.1
Parent bin: Secondary metabolism > phenolics > flavonoid biosynthesis
Child terms with annotated genes: Secondary metabolism > phenolics > flavonoid biosynthesis > polyketide/acetate pathway > enoyl-CoA hydratase (ECH) (2); Secondary metabolism > phenolics > flavonoid biosynthesis > polyketide/acetate pathway > 3-ketoacyl-CoA thiolase (KAT) (2); Secondary metabolism > phenolics > flavonoid biosynthesis > polyketide/acetate pathway > acetyl-CoA carboxylase (ACC) (1)

Secondary metabolism > phenolics > flavonoid biosynthesis > polyketide/acetate pathway > enoyl-CoA hydratase (ECH) (2):
- SMO256G0002
- SMO137G0175

Secondary metabolism > phenolics > flavonoid biosynthesis > polyketide/acetate pathway > 3-ketoacyl-CoA thiolase (KAT) (2):
SMO348G0003, SMO358G0666

Secondary metabolism > phenolics > flavonoid biosynthesis > polyketide/acetate pathway > acetyl-CoA carboxylase (ACC) (1):
SMO336G0042
